MapMan bin: Protein modification > glycosylation > N-linked glycosylation > complex N-glycan maturation > class-II glucosidase II heterodimer > subunit beta
Species: Aegilops tauschii
Database: MapMan bin assignment (PLAZA 5.0)
Identifier: 18.1.1.6.2.2
Parent bin: Protein modification > glycosylation > N-linked glycosylation > complex N-glycan maturation > class-II glucosidase II heterodimer

Genes assigned to this bin (1):
- AET3Gv20427400
